Cysteine and methionine metabolism in uncultured Gardnerella sp.
Subsystem of 293424.21 (emmamglass/bacterialvaginosis_interactions), a genome-scale metabolic model of uncultured Gardnerella sp.. It holds 24 reactions and 29 genes.
The model file names no subsystems; reactions are grouped by the subsystem or pathway that their identifiers have in BiGG, VMH, KEGG or MetaCyc, so a group may be only a fragment of its pathway.
Gene identifiers with a prefix, such as mcub:MCBB_1047, appear to be sequence matches in KEGG and can belong to other species.

- Succinyl-CoA + L-Homoserine -> CoA + O-Succinyl-L-homoserine in the cytosol. Homoserine O-Succinyltransferase (EC 2.3.1.46), encoded by mcub:MCBB_1047 or lkf:DNL43_08255.
- H2O + O-Succinyl-L-homoserine -> 2-Oxobutyrate + NH3 + Succinate + H+ in the cytosol. METBALT-RXN (EC 2.5.1.48, 4.3.1.-), encoded by lor:AYI71_14770.
- L-Cysteine + O-Succinyl-L-homoserine -> Succinate + H+ + (2R)-2-azaniumyl-4-{[(2R)-2-azaniumyl-2-carboxylatoethyl]sulfanyl}butanoate in the cytosol. O-Succinylhomoserine (Thiol)-Lyase (EC 2.5.1.48, 4.2.99.9), encoded by lor:AYI71_14770.
- (2R)-2-azaniumyl-4-{[(2R)-2-azaniumyl-2-carboxylatoethyl]sulfanyl}butanoate + H2O -> Homocysteine + NH3 + Pyruvate in the cytosol. Beta-cystathionase (EC 4.4.1.8), encoded by lor:AYI71_14775 or lre:Lreu_0293 or lre:Lreu_1912 or fia:NA23_01565.
- L-Cystine + H2O <-> Thiocysteine + NH3 + Pyruvate in the cytosol. L-Cystine L-Cysteine-Lyase (Deaminating) (EC 4.4.1.1, 4.4.1.8), encoded by lor:AYI71_14775 or lre:Lreu_0293 or frc:KX01_525 or lre:Lreu_1912 or fia:NA23_01565.
- 5-Methyltetrahydropteroyltri-L-glutamate + Homocysteine -> Tetrahydropteroyltri-L-glutamate + L-Methionine in the cytosol. 5-Methyltetrahydropteroyltriglutamate---Homocysteine S-Methyltransferase (EC 2.1.1.14), encoded by lff:LBFF_0396 or lgn:ABM34_06415.
- 4-methylthio 2-oxobutyrate + L-Glutamate <-> L-Methionine + 2-Oxoglutarate in the cytosol. 2-keto-4-methylthiobutyrate transamination (EC 2.6.1.5, 2.6.1.57), encoded by mdv:C5Q96_00430.
- L-Cysteate + 2-Oxoglutarate <-> 3-Sulfopyruvate + L-Glutamate in the cytosol. L-Cysteate:2-oxoglutarate aminotransferase (EC 2.6.1.1), encoded by tna:CTN_1319.
- 3-Sulfinoalanine + 2-Oxoglutarate <-> 3-Sulfinopyruvate + L-Glutamate in the cytosol. 3-Sulfino-L-Alanine:2-Oxoglutarate Aminotransferase (EC 2.6.1.1), encoded by tna:CTN_1319.
- L-Glutamate + Mercaptopyruvate <-> 2-Oxoglutarate + L-Cysteine in the cytosol. CGT (EC 2.6.1.1, 2.6.1.3), encoded by tna:CTN_1319.
- H2O + L-Cysteine -> NH3 + Pyruvate + H+ + H2S in the cytosol. L-Cysteine Hydrogen-Sulfide-Lyase (Deaminating; Pyruvate-Forming) (EC 4.1.99.1, 4.4.1.1, 4.4.1.28), encoded by lor:AYI71_14775 or lre:Lreu_0293 or frc:KX01_525 or lre:Lreu_1912 or fia:NA23_01565.
- H2S + O-Acetyl-L-homoserine -> Acetate + Homocysteine in the cytosol. O-Acetyl-L-Homoserine:Hydrogen Sulfide S-(3-Amino-3-Carboxypropyl)Transferase (EC 2.5.1.49, 4.2.99.10), encoded by lpg:BB562_05050.
- H2S + O-Acetyl-L-serine -> Acetate + L-Cysteine in the cytosol. Cysteine Synthase (EC 2.5.1.47, 2.5.1.65), encoded by pfla:Pflav_073950.
- L-Cysteine + O-Acetyl-L-homoserine -> Acetate + H+ + Cystathionine in the cytosol. O-Acetyl-L-Homoserine Succinate-Lyase (Adding Cysteine) (EC 2.5.1.48), encoded by lor:AYI71_14770.
- 2 GSH + L-Cystine <-> 2 L-Cysteine + Oxidized glutathione in the cytosol. Glutathione:L-Cystine Oxidoreductase (EC 1.8.4.4), no gene assigned.
- H2O + L-Methionine + trdox <-> L-Methionine S-oxide + trdrd in the cytosol. L-methionine:oxidized-thioredoxin S-oxidoreductase (EC 1.8.4.13, 1.8.4.14), encoded by lor:AYI71_01735.
- H2O + ATP + L-Methionine -> Phosphate + PPi + S-Adenosyl-L-methionine + H+ in the cytosol. Methionine Adenosyltransferase (EC 2.5.1.6), encoded by lre:Lreu_1296.
- DNA cytosine + S-Adenosyl-L-methionine <-> DNA 5-methylcytosine + S-Adenosyl-homocysteine + H+ in the cytosol. DNA (cytosine-5-)-methyltransferase (EC 2.1.1.37), encoded by mani:DP067_03585 or echg:FY206_05140 or mbh:MMB_0688 or ank:AnaeK_3948.
- H2O + S-Adenosyl-homocysteine <-> S-Ribosylhomocysteine + Adenine in the cytosol. S-Adenosyl-L-homocysteine homocysteinylribohydrolase (EC 3.2.2.9), encoded by lre:Lreu_0602 or bagr:BA6348_10110.
- 5-Methylthioadenosine + H2O <-> 5-Methylthio-D-ribose + Adenine in the cytosol. 5'-methylthioadenosine nucleosidase (EC 3.2.2.16, 3.2.2.9), encoded by lre:Lreu_0602 or bagr:BA6348_10110.
- methylthioribose-1-phosphate + Adenine -> Phosphate + 5-Methylthioadenosine in the cytosol. S-Methyl-5'-Thioadenosine:Phosphate S-Methyl-5-Thio-Alpha-D-Ribosyl-Transferase (EC 2.4.2.28), encoded by thep:DYI95_005460.
- Acetyl-CoA + L-Homoserine -> O-Acetyl-L-homoserine + CoA in the cytosol. Acetyl-CoA:L-homoserine O-acetyltransferase (EC 2.3.1.31), encoded by mcub:MCBB_1047 or lkf:DNL43_08255.
- Acetyl-CoA + L-Serine <-> O-Acetyl-L-serine + CoA in the cytosol. Serine Acetyltransferase (EC 2.3.1.30), encoded by bfs:BF9343_2716 or mem:Memar_0453.
- 3-Mercaptolactate + NAD <-> Mercaptopyruvate + NADH + H+ in the cytosol. 3-Mercaptolactate:NAD+ oxidoreductase (EC 1.1.1.27), encoded by lre:Lreu_1394 or lrr:N134_01005 or lrt:LRI_0694 or lrt:LRI_1194.